# Quorum sensing - Lysobacter yananisis
KEGG pathway lya02024
Organism: Lysobacter yananisis (Prokaryotes > Bacteria > other Gammaproteobacteria > Lysobacter)
Genes are placed on KEGG's reference pathway by orthology. The organism may not use every step.
Class: Cellular Processes > Cellular community - prokaryotes

Quorum sensing (QS) is a regulatory system that allows bacteria to share information about cell density and adjust gene expression accordingly. All QS bacteria produce and release chemical signal molecules called autoinducers (AIs) that increase in concentration as a function of cell density. The most commonly studied AIs belong to one of the following three categories: acylated homoserine lactones, also referred to as AI-1, used by Gram-negative bacteria; peptide signals, used by Gram-positive bacteria; and AI-2, used by both Gram-negative and Gram-positive bacteria. QS can be divided into at least 4 steps: production of AIs by the bacterial cell; release of AIs, either actively or passively, into the surrounding environment; recognition of AIs by specific receptors; and leading to changes in gene regulation once they exceed a threshold concentration. The processes controlled by QS include virulence, competence, conjugation, antibiotic production, motility, sporulation, and biofilm formation.

## Interactions and regulation (reference wiring, genes placed by orthology)
* RDV84_03635 [ACSL]/RDV84_20810 [ACSL] is linked to RDV84_20820 [rpfC] via cis-11-Methyl-2-dodecenoic acid.
* RDV84_20820 [rpfC] activates RDV84_20825 [rpfG] by phosphorylation.
* RDV84_20815 [rpfF] is linked to RDV84_20820 [rpfC] via cis-11-Methyl-2-dodecenoic acid.
* crp/RDV84_09915 [crp]/RDV84_14240 [crp] induces expression of RDV84_25335 [zur].

## Genes
* hfq (RDV84_24635): RNA chaperone Hfq [K03666]
* trpE (RDV84_11620): anthranilate synthase component I [K01657; EC 4.1.3.27]
* RDV84_11680: aminodeoxychorismate/anthranilate synthase component II [K01658; EC 4.1.3.27]
* RDV84_09750: glycosyltransferase [K12990; EC 2.4.1.-]
* RDV84_13140: glycosyltransferase family 2 protein [K12990; EC 2.4.1.-]
* RDV84_14120: 3-deoxy-7-phosphoheptulonate synthase class II [K01626; EC 2.5.1.54]
* RDV84_16585: response regulator [K07667]
* RDV84_20815: crotonase/enoyl-CoA hydratase family protein [K13816]
* RDV84_06460: M4 family metallopeptidase [K20273]
* RDV84_07000: M4 family metallopeptidase [K20273]
* RDV84_24850: M4 family metallopeptidase [K20273]
* RDV84_03635: AMP-binding protein [K01897; EC 6.2.1.3]
* RDV84_20810: long-chain fatty acid--CoA ligase [K01897; EC 6.2.1.3]
* RDV84_20820: ATP-binding protein [K10715; EC 2.7.13.3]
* RDV84_20825: two-component system response regulator [K13815]
* RDV84_09915: Crp/Fnr family transcriptional regulator [K10914]
* crp (RDV84_11710): cAMP-activated global transcriptional regulator CRP [K10914]
* RDV84_14240: Crp/Fnr family transcriptional regulator [K10914]
* RDV84_25335: transcriptional repressor [K09823]
* RDV84_03775: class I SAM-dependent methyltransferase [K20331; EC 2.1.1.349]
* ribD (RDV84_12200): bifunctional diaminohydroxyphosphoribosylaminopyrimidine deaminase/5-amino-6-(5-phosphoribosylamino)uracil reductase RibD [K11752; EC 3.5.4.26, 1.1.1.193]
* RDV84_06550: efflux transporter outer membrane subunit [K18139]
* RDV84_09800: efflux transporter outer membrane subunit [K18139]
* RDV84_16325: efflux transporter outer membrane subunit [K18139]
* RDV84_04910: peptide ABC transporter substrate-binding protein [K15580]
* RDV84_04920: ABC transporter permease subunit [K15581]
* RDV84_08480: ABC transporter permease [K15582]
* RDV84_08485: ABC transporter ATP-binding protein [K10823]
* yidC (RDV84_06870): membrane protein insertase YidC [K03217]
* RDV84_07790: S8 family peptidase [K14645; EC 3.4.21.-]
* RDV84_13685: S8 family serine peptidase [K14645; EC 3.4.21.-]
* RDV84_13690: S8 family serine peptidase [K14645; EC 3.4.21.-]
* RDV84_13700: S8 family serine peptidase [K14645; EC 3.4.21.-]
* RDV84_13705: S8 family serine peptidase [K14645; EC 3.4.21.-]
* RDV84_13710: S8 family serine peptidase [K14645; EC 3.4.21.-]
* RDV84_16155: S8 family peptidase [K14645; EC 3.4.21.-]
* RDV84_19170: S8 family serine peptidase [K14645; EC 3.4.21.-]
* RDV84_25020: S8 family peptidase [K14645; EC 3.4.21.-]
* secE (RDV84_13920): preprotein translocase subunit SecE [K03073]
* secG (RDV84_21405): preprotein translocase subunit SecG [K03075]
* secY (RDV84_14085): preprotein translocase subunit SecY [K03076]
* yajC (RDV84_15185): preprotein translocase subunit YajC [K03210]
* secA (RDV84_12375): preprotein translocase subunit SecA [K03070; EC 7.4.2.8]
* ftsY (RDV84_15090): signal recognition particle-docking protein FtsY [K03110]
* secB (RDV84_08250): protein-export chaperone SecB [K03071]
* ffh (RDV84_16345): signal recognition particle protein [K03106; EC 3.6.5.4]
* RDV84_22485: phospholipase C, phosphocholine-specific [K01114; EC 3.1.4.3]
* RDV84_24425: phospholipase C, phosphocholine-specific [K01114; EC 3.1.4.3]
